A KEGG organism pathway
Organism: Streptococcus tangpeifui (Prokaryotes > Bacteria > Bacilli > Streptococcus)
Projected from a reference pathway through KEGG orthologs, so not all of it need apply to this organism.
Only part of this genome's gene assignments is listed here.

Reactions:
  L-Alanine <=> D-Alanine (R00401, EC 5.1.1.1). Catalysed by alanine racemase: alr (ACFSN5_02020).
  D-Alanine => O-D-Alanyl-poly(ribitol phosphate). ATP + D-Alanine + Poly(ribitol phosphate) <=> AMP + Diphosphate + O-D-Alanyl-poly(ribitol phosphate) (R02718, EC 6.1.1.13). Catalysed by D-alanine--poly(phosphoribitol) ligase subunit 1: dltA (ACFSN5_01205); D-alanine--poly(phosphoribitol) ligase subunit 2: dltC (ACFSN5_01215).
  D-Glutamate => UDP-N-acetylmuramoyl-L-alanyl-D-glutamate. ATP + UDP-N-acetylmuramoyl-L-alanine + D-Glutamate <=> ADP + Orthophosphate + UDP-N-acetylmuramoyl-L-alanyl-D-glutamate (R02783, EC 6.3.2.9). Catalysed by UDP-N-acetylmuramoylalanine--D-glutamate ligase: murD (ACFSN5_02920).
  L-Glutamate <=> D-Glutamate (R00260, EC 5.1.1.3). Catalysed by glutamate racemase: racE (ACFSN5_07480).

This pathway is D-Amino acid metabolism - Streptococcus tangpeifui.
KEGG pathway stag00470
Class: Metabolism > Metabolism of other amino acids
